pyrimidine deoxyribonucleotides de novo biosynthesis I

Organism: Zea mays Ms71
Source: MaizeGDB_E2P2_Ms71 E2P2 pathway table (computationally predicted pathway/genome database)

Reaction steps:
1. UDP + a reduced thioredoxin => dUDP + an oxidized thioredoxin + H2O (EC 1.17.4.1; UDPREDUCT-RXN)
   enzyme: ribonucleoside-diphosphate reductase, encoded by Zm00035ab080640, Zm00035ab281990, Zm00035ab291480, Zm00035ab389520, Zm00035ab394110
2. ATP + dUDP => ADP + dUTP (EC 2.7.4.6; DUDPKIN-RXN)
   no enzyme is linked to this step in the database
3. dUTP + H2O => H+ + dUMP + diphosphate (EC 3.6.1.23, 3.6.1.9; DUTP-PYROP-RXN)
   enzyme: dUTP diphosphatase, encoded by Zm00035ab053710
4. a 5,10-methylenetetrahydrofolate + dUMP => dTMP + a 7,8-dihydrofolate (EC 2.1.1.45; THYMIDYLATESYN-RXN)
   enzyme: thymidylate synthase, encoded by Zm00035ab115750, Zm00035ab175050, Zm00035ab185150
5. ATP + dTMP => ADP + dTDP (EC 2.7.4.12, 2.7.4.13, 2.7.4.9; DTMPKI-RXN)
   no enzyme is linked to this step in the database
6. ATP + dTDP => ADP + dTTP (EC 2.7.4.6; DTDPKIN-RXN)
   enzyme: nucleoside-diphosphate kinase, encoded by Zm00035ab024230, Zm00035ab188090, Zm00035ab254480, Zm00035ab309180, Zm00035ab335050, Zm00035ab358680, Zm00035ab425520, Zm00035ab425690
7. H2O + CTP => H+ + phosphate + CDP (EC 3.6.1.15; RXN-12195)
   enzyme: nucleoside-triphosphate phosphatase, encoded by Zm00035ab002660, Zm00035ab018910, Zm00035ab042490, Zm00035ab244420, Zm00035ab406740
8. CDP + a reduced thioredoxin => dCDP + an oxidized thioredoxin + H2O (EC 1.17.4.1; CDPREDUCT-RXN)
   no enzyme is linked to this step in the database
9. ATP + dCDP => ADP + dCTP (EC 2.7.4.6; DCDPKIN-RXN)
   enzyme: nucleoside-diphosphate kinase, encoded by Zm00035ab024230, Zm00035ab188090, Zm00035ab254480, Zm00035ab309180, Zm00035ab335050, Zm00035ab358680, Zm00035ab425520, Zm00035ab425690

Genes (22): Zm00035ab080640, Zm00035ab281990, Zm00035ab291480, Zm00035ab389520, Zm00035ab394110, Zm00035ab053710, Zm00035ab115750, Zm00035ab175050, Zm00035ab185150, Zm00035ab024230, Zm00035ab188090, Zm00035ab254480, Zm00035ab309180, Zm00035ab335050, Zm00035ab358680, Zm00035ab425520, Zm00035ab425690, Zm00035ab002660, Zm00035ab018910, Zm00035ab042490, Zm00035ab244420, Zm00035ab406740

Identifier: PWY-7184
Pathway class: Metabolic Clusters; Pyrimidine Deoxyribonucleotide De Novo Biosynthesis
Part of: superpathway of pyrimidine deoxyribonucleotides de novo biosynthesis (E. coli)
Evidence in the reference record: experimental

Summary (from the reference record of this pathway):
General Background Pyrimidine and purine nucleoside triphosphates are the activated precursors of DNA and RNA. The pyrimidine deoxyribonucleoside triphosphates dCTP and dTTP are incorporated into DNA while the ribonucleoside triphosphates CTP and UTP are incorporated into RNA. In addition, their diphosphates form activated derivatives of other molecules, such as UDP-α-D-glucose, CMP-3-deoxy-β-D-manno-octulosonate and dTDP-α-D-fucopyranose, for use in biosynthesis of polysaccharides, glycoproteins and phospholipids [PMID 9576794, 12369616, 16024685, 16669783]. In addition to de novo biosynthesis, salvage pathways reutilize exogenous free bases and nucleosides and some of the resulting pyrimidine nucleotides can enter the de novo biosynthesis pathways (see pyrimidine ribonucleosides salvage I, pyrimidine nucleobases salvage I and pyrimidine deoxyribonucleosides salvage). The de novo biosynthetic pathways consume relatively large amounts of high energy phosphate and reducing power, and thus organisms prefer to use salvage pathways when possible. However, the de novo biosynthetic pathways are necessary when exogenous precursors are limiting. In order to conserve resources, the de novo pathways are regulated both by allosteric enzymes and at the gene expression level. These essential, evolutionarily conserved biosynthetic and salvage pathways are found in both prokaryotes and eukaryotes. About This Pathway The pathway shown here illustrates the most common route in which pyrimidine ribonucleotides (CDP and UDP) are converted to their corresponding deoxyribonucleotides, and the DNA-specific thymine deoxyribonucleoside triphosphate dTTP is formed. It is found in archaea, bacteria, fungi, plants and animals. Deoxyribonucleotides are synthesized by reduction of ribonucleotides at the C2' position, which in this pathway is catalyzed by the rate-limiting enzyme EC 1.17.4.1, ribonucleoside-diphosphate reductase. Since this enzyme, which plays a central role in DNA replication and repair, can only perform the reduction of nucleoside-diphosphates, the conversion of the product of de novo biosynthesis, UMP, to a deoxyuridine form requires phosphorylation to UDP followed by reduction to dUDP. Likewise, reduction of the first cytidine-nucleotide that is formed de novo, CTP, to a deoxycytidine form requires dephosphorylation to CDP followed by reduction to dCDP. Formation of the DNA-specific end product dTTP requires reductive methylation of dUMP to dTMP by 5,10-methylenetetrahydropteroyl mono-L-glutamate catalyzed by thymidylate synthase, EC 2.1.1.45 (some organisms have an alternative enzyme, as described in pyrimidine deoxyribonucleotides de novo biosynthesis III). The enzyme only accepts the mono-phosphorylated form dUMP. Thus, the first deoxyuridine nucleotide that is formed, dUDP, needs to be converted to the monophosphate form before it can be reduced/methylated. This is achieved in two steps - phosphorylation to dUTP, followed by the removal of a diphosphate group, resulting in dUMP. Once dTMP is formed, two phosphorylations follow to form dTTP. The first step is catalyzed by the highly specific thymidylate kinase, while the second step is catalyzed by the broad substrate range enzyme nucleoside diphosphate kinase. In organisms that contain the enzyme dCTP deaminase (EC 3.5.4.13"), a second route forms dUMP from dCDP (see pyrimidine deoxyribonucleotides de novo biosynthesis II).
